AMP biosynthesis via salvage pathway in Gordonia rhizosphera NBRC 16068

Class: Purine metabolism. Proteins placed by automatic annotation (unreviewed entries).

Sub-pathway: AMP from ADP
Step 1 of 1: adenylate kinase (EC 2.7.4.3). Genes: adk (GORHZ_206_00320, K6VA91)
  AMP + ATP = 2 ADP [RHEA:12973]
